Tetrahydrofolate interconversion in Dracunculus medinensis

Class: One-carbon metabolism. Proteins placed by automatic annotation (unreviewed entries).

Member: glycine hydroxymethyltransferase (EC 2.1.2.1). Genes: DME_LOCUS703 (A0A0N4UE69)
  (6R)-5,10-methylene-5,6,7,8-tetrahydrofolate + glycine + H2O = (6S)-5,6,7,8-tetrahydrofolate + L-serine [RHEA:15481]
Member: methenyltetrahydrofolate cyclohydrolase (EC 3.5.4.9); formate--tetrahydrofolate ligase (EC 6.3.4.3). Genes: DME_LOCUS7644 (A0A0N4U990)
  (6R)-5,10-methenyltetrahydrofolate + H2O = (6R)-10-formyltetrahydrofolate + H(+) [RHEA:23700]
  (6S)-5,6,7,8-tetrahydrofolate + formate + ATP = (6R)-10-formyltetrahydrofolate + ADP + phosphate [RHEA:20221]
Other members. Genes: DME_LOCUS2172 (A0A0N4UK24), DME_LOCUS2173 (A0A0N4UK25), DME_LOCUS2171 (A0A3P7PS73)
